Target: Ficd
Organism: Rattus norvegicus (translated from human by orthology)
Identifier: Q6AY47
Protein name: Protein adenylyltransferase FICD

Regulation collected from pathway and interaction resources:
- Binding partners, no direction known: A6IK16 [HINT, HPRD; PMID 9700202]; Ficd [DIP, HINT, IntAct; PMID 22266942, 25435325, 31531998]